Pathway: Peptidoglycan biosynthesis - Chitinophaga pendula
KEGG pathway chf00550
Organism: Chitinophaga pendula (Prokaryotes > Bacteria > Bacteroidota > Chitinophaga)
Genes are placed on KEGG's reference pathway by orthology. The organism may not use every step.
Only part of this genome's gene assignments is listed here.
Class: Metabolism > Glycan biosynthesis and metabolism

Peptidoglycan is a macromolecule made of long aminosugar strands cross-linked by short peptides. It forms the cell wall in bacteria surrounding the cytoplasmic membrane. The glycan strands are typically comprised of repeating N-acetylglucosamine (GlcNAc) and N-acetylmuramic acid (MurNAc) disaccharides. Each MurNAc is linked to a peptide of three to five amino acid residues. Disaccharide subunits are first assembled on the cytoplasmic side of the bacterial membrane on a polyisoprenoid anchor (lipid I and II). Polymerization of disaccharide subunits by transglycosylases and cross-linking of glycan strands by transpeptidases occur on the other side of the membrane. Bacterial cell wall biosynthesis inhibitors form a major class of antibiotics.

Reactions:
  UDP-N-acetyl-alpha-D-glucosamine => UDP-N-acetyl-3-(1-carboxyvinyl)-D-glucosamine. Phosphoenolpyruvate + UDP-N-acetyl-alpha-D-glucosamine <=> UDP-N-acetyl-3-(1-carboxyvinyl)-D-glucosamine + Orthophosphate (R00660, EC 2.5.1.7). Catalysed by UDP-N-acetylglucosamine 1-carboxyvinyltransferase: murA (KTO58_22470).
  UDP-N-acetyl-3-(1-carboxyvinyl)-D-glucosamine => UDP-N-acetylmuramate. UDP-N-acetylmuramate + NAD+ <=> UDP-N-acetyl-3-(1-carboxyvinyl)-D-glucosamine + NADH + H+ (R03191, EC 1.3.1.98). Catalysed by UDP-N-acetylmuramate dehydrogenase: murB (KTO58_01950).
  UDP-N-acetylmuramate => UDP-N-acetylmuramoyl-L-alanine. ATP + UDP-N-acetylmuramate + L-Alanine <=> ADP + Orthophosphate + UDP-N-acetylmuramoyl-L-alanine (R03193, EC 6.3.2.8). Catalysed by UDP-N-acetylmuramate--alanine ligase: murC (KTO58_00170).
  UDP-N-acetylmuramoyl-L-alanine => UDP-N-acetylmuramoyl-L-alanyl-D-glutamate. ATP + UDP-N-acetylmuramoyl-L-alanine + D-Glutamate <=> ADP + Orthophosphate + UDP-N-acetylmuramoyl-L-alanyl-D-glutamate (R02783, EC 6.3.2.9). Catalysed by UDP-N-acetylmuramoylalanine--D-glutamate ligase: murD (KTO58_00185).
  UDP-N-acetylmuramoyl-L-alanyl-gamma-D-glutamyl-L-lysine + D-Alanyl-D-alanine => UDPMurNAc(oyl-L-Ala-D-gamma-Glu-L-Lys-D-Ala-D-Ala). ATP + UDP-N-acetylmuramoyl-L-alanyl-gamma-D-glutamyl-L-lysine + D-Alanyl-D-alanine <=> ADP + Orthophosphate + UDPMurNAc(oyl-L-Ala-D-gamma-Glu-L-Lys-D-Ala-D-Ala) (R04573, EC 6.3.2.10). Catalysed by Alr-MurF fusion protein: KTO58_26320; UDP-N-acetylmuramoyl-tripeptide--D-alanyl-D-alanine ligase: KTO58_26265.
  UDPMurNAc(oyl-L-Ala-D-gamma-Glu-L-Lys-D-Ala-D-Ala) + di-trans,poly-cis-Undecaprenyl phosphate => MurAc(oyl-L-Ala-D-gamma-Glu-L-Lys-D-Ala-D-Ala)-diphospho-undecaprenol. UDPMurNAc(oyl-L-Ala-D-gamma-Glu-L-Lys-D-Ala-D-Ala) + di-trans,poly-cis-Undecaprenyl phosphate <=> UMP + MurAc(oyl-L-Ala-D-gamma-Glu-L-Lys-D-Ala-D-Ala)-diphospho-undecaprenol (R05629, EC 2.7.8.13). Catalysed by phospho-N-acetylmuramoyl-pentapeptide-transferase: mraY (KTO58_00190).
  MurAc(oyl-L-Ala-D-gamma-Glu-L-Lys-D-Ala-D-Ala)-diphospho-undecaprenol => Undecaprenyl-diphospho-N-acetylmuramoyl-(N-acetylglucosamine)-L-alanyl-gamma-D-glutamyl-L-lysyl-D-alanyl-D-alanine. MurAc(oyl-L-Ala-D-gamma-Glu-L-Lys-D-Ala-D-Ala)-diphospho-undecaprenol + UDP-N-acetyl-alpha-D-glucosamine <=> Undecaprenyl-diphospho-N-acetylmuramoyl-(N-acetylglucosamine)-L-alanyl-gamma-D-glutamyl-L-lysyl-D-alanyl-D-alanine + UDP (R05662, EC 2.4.1.227). Catalysed by UDP-N-acetylglucosamine--N-acetylmuramyl-(pentapeptide) pyrophosphoryl-undecaprenol N-acetylglucosamine transferase: murG (KTO58_00175).
  UDP-N-acetylmuramoyl-L-alanyl-D-glutamate => UDP-N-acetylmuramoyl-L-alanyl-gamma-D-glutamyl-meso-2,6-diaminopimelate. ATP + UDP-N-acetylmuramoyl-L-alanyl-D-glutamate + meso-2,6-Diaminoheptanedioate <=> ADP + Orthophosphate + UDP-N-acetylmuramoyl-L-alanyl-gamma-D-glutamyl-meso-2,6-diaminopimelate (R02788, EC 6.3.2.13). Catalysed by UDP-N-acetylmuramoyl-L-alanyl-D-glutamate--2,6-diaminopimelate ligase: KTO58_00195.
  UDP-N-acetylmuramoyl-L-alanyl-gamma-D-glutamyl-meso-2,6-diaminopimelate + D-Alanyl-D-alanine => UDP-N-acetylmuramoyl-L-alanyl-D-glutamyl-6-carboxy-L-lysyl-D-alanyl-D-alanine. ATP + UDP-N-acetylmuramoyl-L-alanyl-gamma-D-glutamyl-meso-2,6-diaminopimelate + D-Alanyl-D-alanine <=> ADP + Orthophosphate + UDP-N-acetylmuramoyl-L-alanyl-D-glutamyl-6-carboxy-L-lysyl-D-alanyl-D-alanine (R04617, EC 6.3.2.10). Catalysed by Alr-MurF fusion protein: KTO58_26320; UDP-N-acetylmuramoyl-tripeptide--D-alanyl-D-alanine ligase: KTO58_26265.
  UDP-N-acetylmuramoyl-L-alanyl-D-glutamyl-6-carboxy-L-lysyl-D-alanyl-D-alanine + di-trans,poly-cis-Undecaprenyl phosphate => Undecaprenyl-diphospho-N-acetylmuramoyl-L-alanyl-D-glutamyl-meso-2,6-diaminopimeloyl-D-alanyl-D-alanine. UDP-N-acetylmuramoyl-L-alanyl-D-glutamyl-6-carboxy-L-lysyl-D-alanyl-D-alanine + di-trans,poly-cis-Undecaprenyl phosphate <=> UMP + Undecaprenyl-diphospho-N-acetylmuramoyl-L-alanyl-D-glutamyl-meso-2,6-diaminopimeloyl-D-alanyl-D-alanine (R05630, EC 2.7.8.13). Catalysed by phospho-N-acetylmuramoyl-pentapeptide-transferase: mraY.
  Undecaprenyl-diphospho-N-acetylmuramoyl-L-alanyl-D-glutamyl-meso-2,6-diaminopimeloyl-D-alanyl-D-alanine => Undecaprenyl-diphospho-N-acetylmuramoyl-(N-acetylglucosamine)-L-alanyl-D-glutamyl-meso-2,6-diaminopimeloyl-D-alanyl-D-alanine. Undecaprenyl-diphospho-N-acetylmuramoyl-L-alanyl-D-glutamyl-meso-2,6-diaminopimeloyl-D-alanyl-D-alanine + UDP-N-acetyl-alpha-D-glucosamine <=> Undecaprenyl-diphospho-N-acetylmuramoyl-(N-acetylglucosamine)-L-alanyl-D-glutamyl-meso-2,6-diaminopimeloyl-D-alanyl-D-alanine + UDP (R05032, EC 2.4.1.227). Catalysed by UDP-N-acetylglucosamine--N-acetylmuramyl-(pentapeptide) pyrophosphoryl-undecaprenol N-acetylglucosamine transferase: murG.
  UDP-N-acetyl-3-(1-carboxyvinyl)-D-glucosamine => UDP-N-acetylmuramate. UDP-N-acetylmuramate + NADP+ <=> UDP-N-acetyl-3-(1-carboxyvinyl)-D-glucosamine + NADPH + H+ (R03192, EC 1.3.1.98). Catalysed by UDP-N-acetylmuramate dehydrogenase: murB.
  D-Alanine <=> D-Alanyl-D-alanine. ATP + 2 D-Alanine <=> ADP + Orthophosphate + D-Alanyl-D-alanine (R01150, EC 6.3.2.4). Catalysed by D-alanine-D-alanine ligase: KTO58_14805.
  di-trans,poly-cis-Undecaprenol => di-trans,poly-cis-Undecaprenyl phosphate. ATP + di-trans,poly-cis-Undecaprenol <=> ADP + di-trans,poly-cis-Undecaprenyl phosphate (R05626, EC 2.7.1.66). Catalysed by undecaprenol kinase: KTO58_25725.
  trans,trans-Farnesyl diphosphate => di-trans,poly-cis-Undecaprenyl diphosphate. trans,trans-Farnesyl diphosphate + 8 Isopentenyl diphosphate <=> di-trans,poly-cis-Undecaprenyl diphosphate + 8 Diphosphate (R06447, EC 2.5.1.31). Catalysed by undecaprenyl diphosphate synthase: KTO58_22300.
  di-trans,poly-cis-Undecaprenyl diphosphate => di-trans,poly-cis-Undecaprenyl phosphate. di-trans,poly-cis-Undecaprenyl diphosphate + H2O <=> di-trans,poly-cis-Undecaprenyl phosphate + Orthophosphate (R05627, EC 3.6.1.27). Catalysed by undecaprenyl-diphosphatase: KTO58_21000.

Other genes on the map:
  KTO58_00200: transpeptidase family protein [K03587; EC 3.4.16.4]
  KTO58_00180: FtsW\/RodA\/SpoVE family cell cycle protein [K03588; EC 2.4.99.28]
  mtgA (KTO58_24070): monofunctional biosynthetic peptidoglycan transglycosylase [K03814; EC 2.4.99.28]
  KTO58_01650: transglycosylase domain-containing protein [K05366; EC 2.4.99.28, 3.4.16.4]
  pbpC (KTO58_26770): penicillin-binding protein 1C [K05367; EC 2.4.99.28]
  mrdA (KTO58_26645): penicillin-binding protein 2 [K05515; EC 3.4.16.4]
  mrdA (KTO58_26655): penicillin-binding protein 2 [K05515; EC 3.4.16.4]
  rodA (KTO58_26650): peptidoglycan glycosyltransferase [K05837; EC 2.4.99.28]
